L-proline biosynthesis in Leptospira bandrabouensis

Class: Amino-acid biosynthesis. Proteins placed by automatic annotation (unreviewed entries).

Sub-pathway: L-glutamate 5-semialdehyde from L-glutamate
Step 1 of 2: glutamate 5-kinase (EC 2.7.2.11). Genes: proB (EHR08_14000, A0A6H3NKW2)
  L-glutamate + ATP = L-glutamyl 5-phosphate + ADP [RHEA:14877]
Step 2 of 2: glutamate-5-semialdehyde dehydrogenase (EC 1.2.1.41). Genes: proA (EHR08_13995, A0A6H3NSA2)
  L-glutamate 5-semialdehyde + phosphate + NADP(+) = L-glutamyl 5-phosphate + NADPH + H(+) [RHEA:19541]

Sub-pathway: L-proline from L-glutamate 5-semialdehyde
Step 1 of 1: pyrroline-5-carboxylate reductase (EC 1.5.1.2). Genes: proC (EHR08_16375, A0A6H3NSD0)
  L-proline + NAD(+) = (S)-1-pyrroline-5-carboxylate + NADH + 2 H(+) [RHEA:14105]
  L-proline + NADP(+) = (S)-1-pyrroline-5-carboxylate + NADPH + 2 H(+) [RHEA:14109]
